# Chromatin organisation > nucleosome remodeling > SWI/SNF chromatin remodeling complexes > BAF-type modules > component GLTSCR

Organism: Pisum sativum
Source: MapMan bin assignment (PLAZA 5.0)

Genes assigned to this bin (2):
- Psat0s904g0040
- Psat7g154680

Identifier: 12.4.1.2.4
Parent bin: Chromatin organisation > nucleosome remodeling > SWI/SNF chromatin remodeling complexes > BAF-type modules
